UDP-alpha-D-glucuronate biosynthesis in Chryseobacterium indologenes

Class: Nucleotide-sugar biosynthesis. Proteins placed by automatic annotation (unreviewed entries).

Sub-pathway: UDP-alpha-D-glucuronate from UDP-alpha-D-glucose
Step 1 of 1: UDP-glucose 6-dehydrogenase (EC 1.1.1.22). Genes: AOB46_07630 (A0A0N0ZX99)
  UDP-alpha-D-glucose + 2 NAD(+) + H2O = UDP-alpha-D-glucuronate + 2 NADH + 3 H(+) [RHEA:23596]
